Tetrahydrofolate biosynthesis in Malikia granosa

Class: Cofactor biosynthesis. Proteins placed by automatic annotation (unreviewed entries).

Sub-pathway: 7,8-dihydrofolate from 2-amino-4-hydroxy-6-hydroxymethyl-7,8-dihydropteridine diphosphate and 4-aminobenzoate
Step 1 of 2: dihydropteroate synthase (EC 2.5.1.15). Genes: folP (C6P64_08520, A0A2S9K567)
  (7,8-dihydropterin-6-yl)methyl diphosphate + 4-aminobenzoate = 7,8-dihydropteroate + diphosphate [RHEA:19949]
Step 2 of 2: tetrahydrofolate synthase (EC 6.3.2.17); dihydrofolate synthase (EC 6.3.2.12). Genes: C6P64_04640 (A0A2S9K804)
  (6S)-5,6,7,8-tetrahydrofolyl-(gamma-L-Glu)(n) + L-glutamate + ATP = (6S)-5,6,7,8-tetrahydrofolyl-(gamma-L-Glu)(n+1) + ADP + phosphate + H(+) [RHEA:10580]
  7,8-dihydropteroate + L-glutamate + ATP = 7,8-dihydrofolate + ADP + phosphate + H(+) [RHEA:23584]
  (6R)-5,10-methylenetetrahydrofolyl-(gamma-L-Glu)(n) + L-glutamate + ATP = (6R)-5,10-methylenetetrahydrofolyl-(gamma-L-Glu)(n+1) + ADP + phosphate + H(+) [RHEA:51912]
  10-formyltetrahydrofolyl-(gamma-L-Glu)(n) + L-glutamate + ATP = 10-formyltetrahydrofolyl-(gamma-L-Glu)(n+1) + ADP + phosphate + H(+) [RHEA:51904]

Sub-pathway: 5,6,7,8-tetrahydrofolate from 7,8-dihydrofolate
Step 1 of 1: dihydrofolate reductase (EC 1.5.1.3). Genes: C6P64_04850 (A0A2S9K748)
  (6S)-5,6,7,8-tetrahydrofolate + NADP(+) = 7,8-dihydrofolate + NADPH + H(+) [RHEA:15009]

Not placed at a step:
Other members. Genes: folK (C6P64_03915, A0A2S9K7T5)
